XMP biosynthesis via de novo pathway in Pseudomonas meliae

Class: Purine metabolism. Proteins placed by automatic annotation (unreviewed entries).

Sub-pathway: XMP from IMP
Step 1 of 1: IMP dehydrogenase (EC 1.1.1.205). Genes: guaB (ALO64_01412, A0A0P9WKC7)
  IMP + NAD(+) + H2O = XMP + NADH + H(+) [RHEA:11708]
